Calvin cycle in Aliiruegeria haliotis

Class: Carbohydrate biosynthesis. Proteins placed by automatic annotation (unreviewed entries).

Other members. Genes: CLV78_101637 (A0A2T0RZE0)
